# Oxidative phosphorylation - Carboxydichorda subterranea
KEGG pathway csub00190
Organism: Carboxydichorda subterranea (Prokaryotes > Bacteria > other Bacillota > Carboxydichorda)
The steps and any description are KEGG's general ones. This genome's genes are matched to them by orthology.
Only part of this genome's gene assignments is listed here.
Class: Metabolism > Energy metabolism

Genes
- atpA (U7230_12675): F-type H+/Na+-transporting ATPase subunit alpha [K02111; EC 7.1.2.2, 7.2.2.1]
